A KEGG organism pathway
Organism: Clostridium fermenticellae (Prokaryotes > Bacteria > Clostridia > Clostridium)
Projected from a reference pathway through KEGG orthologs, so not all of it need apply to this organism.

Reactions
L-Alanine <=> D-Alanine (R00401, EC 5.1.1.1). Catalysed by alanine racemase: alr (D4Z93_07590).
D-Alanine => D-Alanyl-D-alanine. ATP + 2 D-Alanine <=> ADP + Orthophosphate + D-Alanyl-D-alanine (R01150, EC 6.3.2.4). Catalysed by D-alanine-D-alanine ligase: D4Z93_11130.
D-Glutamate => UDP-N-acetylmuramoyl-L-alanyl-D-glutamate. ATP + UDP-N-acetylmuramoyl-L-alanine + D-Glutamate <=> ADP + Orthophosphate + UDP-N-acetylmuramoyl-L-alanyl-D-glutamate (R02783, EC 6.3.2.9). Catalysed by UDP-N-acetylmuramoylalanine--D-glutamate ligase: D4Z93_01055.
L-Glutamate <=> D-Glutamate (R00260, EC 5.1.1.3). Catalysed by glutamate racemase: D4Z93_12640.
L-Proline <=> D-Proline (R01255, EC 5.1.1.4). Catalysed by proline racemase: D4Z93_00670, D4Z93_07390.
D-Proline => 5-Aminopentanoate. 5-Aminopentanoate <=> D-Proline (R02825, EC 1.21.4.1). Catalysed by D-proline reductase (dithiol) PrdA: prdA (D4Z93_00645), prdA (D4Z93_07410); D-proline reductase (dithiol) PrdB: prdB (D4Z93_00655), prdB (D4Z93_07400).
LL-2,6-Diaminoheptanedioate <=> meso-2,6-Diaminoheptanedioate (R02735, EC 5.1.1.7). Catalysed by diaminopimelate epimerase: D4Z93_08775.
meso-2,6-Diaminoheptanedioate => L-Lysine. meso-2,6-Diaminoheptanedioate <=> L-Lysine + CO2 (R00451, EC 4.1.1.20). Catalysed by diaminopimelate decarboxylase: lysA (D4Z93_10030), D4Z93_12200.

The pathway described above: D-Amino acid metabolism - Clostridium fermenticellae
KEGG pathway cfer00470
Class: Metabolism > Metabolism of other amino acids
